LPS core biosynthesis in Methylophaga thiooxydans DMS010

Class: Bacterial outer membrane biogenesis. Proteins placed by automatic annotation (unreviewed entries).

Member: D-glycero-beta-D-manno-heptose-7-phosphate kinase (EC 2.7.1.167); D-glycero-beta-D-manno-heptose 1-phosphate adenylyltransferase (EC 2.7.7.70). Genes: hldE (MDMS009_2604, C0N8T8)
  D-glycero-beta-D-manno-heptose 7-phosphate + ATP = D-glycero-beta-D-manno-heptose 1,7-bisphosphate + ADP + H(+) [RHEA:27473]
  D-glycero-beta-D-manno-heptose 1-phosphate + ATP + H(+) = ADP-D-glycero-beta-D-manno-heptose + diphosphate [RHEA:27465]
Member: lipid IVA 3-deoxy-D-manno-octulosonic acid transferase (EC 2.4.99.12). Genes: MDMS009_745 (C0N3K6)
  lipid IVA (E. coli) + CMP-3-deoxy-beta-D-manno-octulosonate = alpha-Kdo-(2->6)-lipid IVA (E. coli) + CMP + H(+) [RHEA:28066]
